EMBL GEMs Sphingomonas indica Dd16: Reactions with no subsystem
Organism: Sphingomonas indica Dd16
17 reactions and 8 genes.

- Nicotinamide adenine dinucleotide + 1-Propanol <=> H+ + Nicotinamide adenine dinucleotide - reduced + Propanal in the cytosol. Alcohol dehydrogenase (propanol) (EC 1.1.1.202), encoded by WP_085218787.1.
- Arsenate + Reduced thioredoxin => Arsenite + H2O + Oxidized thioredoxin in the cytosol. Arsenate reductase (thioredoxin) (EC 1.20.4.4), no gene assigned.
- (S)-3-Hydroxydodecanoyl-CoA <=> H2O + Trans Dodec 2 enoyl CoA in the cytosol. 3 hydroxyacyl CoA dehydratase  3 hydroxydodecanoyl CoA, no gene assigned.
- Glutaredoxin (oxidized) + 2 Reduced glutathione => Glutaredoxin (reduced) + Oxidized glutathione in the cytosol. Glutaredoxin reductase (EC 1.8.4.2), encoded by WP_085218754.1.
- 2 Reduced glutathione + S-Sulfo-L-cysteine <=> L-Cysteine + Oxidized glutathione + H+ + Sulfite in the cytosol. SCYSSL, no gene assigned.
- 0.000215957 10-Formyltetrahydrofolate + 0.497466 L-Alanine + 0.000215957 S-Adenosyl-L-methionine + 0.286451 L-Arginine + 0.233442 L-Asparagine + 0.233442 L-Aspartate + 52.4155 ATP + 0.00504062 Calcium + 0.00504062 Chloride + 0.000557809 Coenzyme A + 9.68419e-05 Co2+ + 0.129292 CTP + 0.000686609 Cu2+ + 0.0886878 L-Cysteine + 0.0253397 DATP + 0.0261638 DCTP + 0.0261638 DGTP + 0.0253397 DTTP + 0.000215957 Flavin adenine dinucleotide oxidized + 0.00650293 Fe2+ + 0.00756142 Fe3+ + 0.254849 L-Glutamine + 0.254849 L-Glutamate + 0.59329 Glycine + 0.208303 GTP + 47.0666 H2O + 0.0917461 L-Histidine + 0.281354 L-Isoleucine + 0.189029 Potassium + 0.436303 L-Leucine + 0.332324 L-Lysine + 0.148832 L-Methionine + 0.00840103 Magnesium + 0.000215957 5,10-Methylenetetrahydrofolate + 0.000669178 Mn2+ + 9.68419e-05 Menaquinol 8 + 0.00177318 Nicotinamide adenine dinucleotide + 0.000432883 Nicotinamide adenine dinucleotide phosphate + 0.179414 L-Phenylalanine + 0.214074 L-Proline + 0.000215957 Pyridoxal 5'-phosphate + 0.000215957 Riboflavin + 0.208977 L-Serine + 0.004201 Sulfate + 0.000215957 5,6,7,8-Tetrahydrofolate + 0.000215957 Thiamine diphosphate + 0.245675 L-Threonine + 0.0550478 L-Tryptophan + 0.133541 L-Tyrosine + 0.0968419 Undecaprenyl-diphospho-N-acetylmuramoyl-(N-acetylglucosamine)-L-ala-D-glu-meso-2,6-diaminopimeloyl-D-ala-D-ala + 0.139553 UTP + 0.409798 L-Valine + 0.000330231 Zinc => 52.2462 ADP + 52.2462 H+ + 52.242 Phosphate + 0.749462 Diphosphate in the cytosol. Biomass reaction, no gene assigned.
- H+ + Bicarbonate <=> Carbonic acid in the cytosol. Carboxylic acid dissociation, no gene assigned.
- 5-Formamido-1-(5-phospho-D-ribosyl)imidazole-4-carboxamide => H2O + IMP in the cytosol. IMP cyclohydrolase (EC 3.5.4.10), encoded by WP_085217849.1.
- (S)-2-Acetolactate + H+ + Nicotinamide adenine dinucleotide phosphate - reduced => (R)-2,3-Dihydroxy-3-methylbutanoate + Nicotinamide adenine dinucleotide phosphate in the cytosol. Acetohydroxy acid isomeroreductase (EC 1.1.1.86), encoded by WP_085219223.1.
- 3-Oxohexanoyl-CoA + Coenzyme A => Acetyl-CoA + Butanoyl-CoA in the cytosol. 3-ketoacyl-CoA thiolase (EC 2.3.1.9), encoded by WP_085217447.1 or WP_085219206.1.
- 3-Oxooctanoyl-CoA + Coenzyme A => Acetyl-CoA + Hexanoyl-CoA (n-C6:0CoA) in the cytosol. 3-ketoacyl-CoA thiolase (EC 2.3.1.9), encoded by WP_085217447.1.
- 3-Oxodecanoyl-CoA + Coenzyme A => Acetyl-CoA + Octanoyl-CoA (n-C8:0CoA) in the cytosol. 3-ketoacyl-CoA thiolase (EC 2.3.1.9), encoded by WP_085217447.1.
- 3-Oxododecanoyl-CoA + Coenzyme A => Acetyl-CoA + Decanoyl-CoA (n-C10:0CoA) in the cytosol. 3-ketoacyl-CoA thiolase (EC 2.3.1.9), encoded by WP_085217447.1.
- 3-Oxotetradecanoyl-CoA + Coenzyme A => Acetyl-CoA + Dodecanoyl-CoA (n-C12:0CoA) in the cytosol. 3-ketoacyl-CoA thiolase (EC 2.3.1.9), encoded by WP_085217447.1.
- 3-Oxohexadecanoyl-CoA + Coenzyme A => Acetyl-CoA + Tetradecanoyl-CoA (n-C14:0CoA) in the cytosol. 3-ketoacyl-CoA thiolase (EC 2.3.1.9), encoded by WP_085217447.1.
- 3-Phospho-D-glyceroyl phosphate + ADP <=> 3-Phospho-D-glycerate + ATP in the cytosol. Phosphoglycerate kinase, encoded by WP_085216981.1.
- L-Glutamate + N-Succinyl-2-L-amino-6-oxoheptanedioate => 2-Oxoglutarate + N-Succinyl-LL-2,6-diaminoheptanedioate in the cytosol. Succinyldiaminopimelate transaminase (EC 2.6.1.17), encoded by WP_085217210.1.

Genes: WP_085218787.1, WP_085218754.1, WP_085217849.1, WP_085219223.1, WP_085217447.1, WP_085219206.1, WP_085216981.1, WP_085217210.1